# Vancomycin resistance - Nguyenibacter sp. L1
KEGG pathway ngu01502
Organism: Nguyenibacter sp. L1 (Prokaryotes > Bacteria > Alphaproteobacteria > Nguyenibacter)
Projected from a reference pathway through KEGG orthologs, so not all of it need apply to this organism.
Class: Human Diseases > Drug resistance: antimicrobial

Genes:
QN315_17520: D-alanine--D-alanine ligase [K01921; EC 6.3.2.4]
alr (QN315_04680): alanine racemase [K01775; EC 5.1.1.1]
alr (QN315_15190): alanine racemase [K01775; EC 5.1.1.1]
murF (QN315_17555): UDP-N-acetylmuramoyl-tripeptide--D-alanyl-D-alanine ligase [K01929; EC 6.3.2.10]
mraY (QN315_17550): phospho-N-acetylmuramoyl-pentapeptide-transferase [K01000; EC 2.7.8.13]
murG (QN315_17535): undecaprenyldiphospho-muramoylpentapeptide beta-N-acetylglucosaminyltransferase [K02563; EC 2.4.1.227]
